L-histidine degradation into L-glutamate in Pedobacter psychroterrae

Class: Amino-acid degradation. Proteins placed by automatic annotation (unreviewed entries).

Sub-pathway: N-formimidoyl-L-glutamate from L-histidine
Step 1 of 3: histidine ammonia-lyase (EC 4.3.1.3). Genes: hutH (EZ437_17785, A0A4V2MKP6)
  L-histidine = trans-urocanate + NH4(+) [RHEA:21232]
Step 2 of 3: urocanate hydratase (EC 4.2.1.49). Genes: EZ437_17790 (A0A4R0NGW4)
  4-imidazolone-5-propanoate = trans-urocanate + H2O [RHEA:13101]
Step 3 of 3: imidazolonepropionase (EC 3.5.2.7). Genes: EZ437_03485 (A0A4R0NY38)
  4-imidazolone-5-propanoate + H2O = N-formimidoyl-L-glutamate [RHEA:23660]
